guanosine nucleotides degradation I in Schizocladia ischiensis
Subsystem of phaeogem Schizocladia ischiensis, a genome-scale metabolic model of Schizocladia ischiensis. It holds 3 reactions and 18 genes.

reaction | equation | compartment | EC | gene rule | PMID
RXN-7609: 5'-nucleotidase | GMP + H2O => guanosine + phosphate | cytosol | - | (S_ischiensis_contig52_14976_1) or (S_ischiensis_contig33_10477_1) or (S_ischiensis_contig102_1745_1) or (S_ischiensis_contig69_17860_1) or (S_ischiensis_contig6_16291_1) or (S_ischiensis_contig24_7535_1) or (S_ischiensis_contig65_17343_1) or (S_ischiensis_contig26_8013_1) or (S_ischiensis_contig9_20664_1) or (S_ischiensis_contig52_14975_1 and S_ischiensis_contig52_14976_1) or (S_ischiensis_contig40_12384_1) | -
RXN0-363: Xanthosine ribohydrolase | xanthosine + H2O => D-ribofuranose + xanthine | cytosol | - | (S_ischiensis_contig4_12222_1) or (S_ischiensis_contig2_5316_1) or (S_ischiensis_contig36_11127_1) or (S_ischiensis_contig26_8141_1) or (S_ischiensis_contig26_8142_1) or (S_ischiensis_contig15_3934_1) | -
RXN0-901: xanthine:NAD+ oxidoreductase | xanthine + NAD+ + H2O <=> urate + NADH + H+ | cytosol | - | S_ischiensis_contig2_5612_1 | -